Pathway: Mycolic acid biosynthesis - Actinomyces weissii
KEGG pathway awe00074
Organism: Actinomyces weissii (Prokaryotes > Bacteria > Actinomycetota > Actinomyces)
Genes are placed on KEGG's reference pathway by orthology. The organism may not use every step.
Class: Metabolism > Lipid metabolism

Reactions
  Acetyl-CoA => Malonyl-CoA. ATP + Acetyl-CoA + HCO3- <=> ADP + Orthophosphate + Malonyl-CoA (R00742, EC 6.4.1.2). Catalysed by acetyl-CoA/propionyl-CoA/long-chain acyl-CoA carboxylase, biotin carboxylase, biotin carboxyl carrier protein: JG540_05155.
  Malonyl-CoA + Acyl-carrier protein => Malonyl-[acyl-carrier protein]. Malonyl-CoA + Acyl-carrier protein <=> CoA + Malonyl-[acyl-carrier protein] (R01626, EC 2.3.1.39, 2.3.1.-). Catalysed by [acyl-carrier-protein] S-malonyltransferase: JG540_04565; fatty acid synthase, bacteria type: JG540_05165.
  Long-chain trans-2-enoyl-[acyl-carrier protein] => Long-chain acyl-[acyl-carrier protein]. Long-chain acyl-[acyl-carrier protein] + NAD+ <=> Long-chain trans-2-enoyl-[acyl-carrier protein] + NADH + H+ (R13261, EC 1.3.1.118). Catalysed by meromycolic acid enoyl-[acyl-carrier protein] reductase: JG540_06055.
  Very-long-chain trans-2-enoyl-[acyl-carrier protein] => Very-long-chain acyl-[acyl-carrier protein]. Very-long-chain acyl-[acyl-carrier protein] + NAD+ <=> Very-long-chain trans-2-enoyl-[acyl-carrier protein] + NADH + H+ (R13265, EC 1.3.1.118). Catalysed by meromycolic acid enoyl-[acyl-carrier protein] reductase: JG540_06055.
  Ultra-long-chain mono-unsaturated trans-2-enoyl-[acyl-carrier protein] => Ultra-long-chain mono-unsaturated acyl-[acyl-carrier protein]. Ultra-long-chain mono-unsaturated acyl-[acyl-carrier protein] + NAD+ <=> Ultra-long-chain mono-unsaturated trans-2-enoyl-[acyl-carrier protein] + NADH + H+ (R13269, EC 1.3.1.118). Catalysed by meromycolic acid enoyl-[acyl-carrier protein] reductase: JG540_06055.
  Ultra-long-chain di-unsaturated trans-2-enoyl-[acyl-carrier protein] => Ultra-long-chain di-unsaturated acyl-[acyl-carrier protein]. Ultra-long-chain di-unsaturated acyl-[acyl-carrier protein] + NAD+ <=> Ultra-long-chain di-unsaturated trans-2-enoyl-[acyl-carrier protein] + NADH + H+ (R13273, EC 1.3.1.118). Catalysed by meromycolic acid enoyl-[acyl-carrier protein] reductase: JG540_06055.
  Very-long-chain acyl-CoA => Very-long-chain alpha-carboxyacyl-CoA. ATP + Very-long-chain acyl-CoA + HCO3- <=> ADP + Orthophosphate + Very-long-chain alpha-carboxyacyl-CoA (R13256, EC 6.4.1.-). Catalysed by acetyl-CoA/propionyl-CoA/long-chain acyl-CoA carboxylase, biotin carboxylase, biotin carboxyl carrier protein: JG540_05155.
  Apo-[acyl-carrier protein] => Acyl-carrier protein. CoA + Apo-[acyl-carrier protein] <=> Adenosine 3',5'-bisphosphate + Acyl-carrier protein (R01625, EC 2.7.8.7). Catalysed by holo-[acyl-carrier protein] synthase: JG540_02590, JG540_05170.

Other genes on the map
  JG540_04560: acyl carrier protein [K02078]
